KBase model GCF_000470655.1: Ubiquinone and other terpenoid-quinone biosynthesis
Organism: Halorhabdus tiamatea SARL4B
14 reactions and 10 genes.
The model file names no subsystems; reactions are grouped by the subsystem or pathway that their identifiers have in BiGG, VMH, KEGG or MetaCyc, so a group may be only a fragment of its pathway.

1. L-Tyrosine:2-oxoglutarate aminotransferase (rxn00527_c0), EC 2.6.1.1, 2.6.1.5, 2.6.1.57
   2-Oxoglutarate + L-Tyrosine <=> L-Glutamate + p-hydroxyphenylpyruvate  (cytosol)
   Genes: (HTIA_RS03070 and HTIA_RS13700 and HTIA_RS11400) or hisC [HTIA_RS02685]

2. Chorismate hydroxymutase (rxn01258_c0), EC 5.4.4.2, 5.4.99.6
   Chorismate <=> Isochorismate  (cytosol)
   Genes: HTIA_RS03425 or HTIA_RS03425

3. 2-succinyl-5-enolpyruvyl-6-hydroxy-3-cyclohexene-1-carboxylate synthase (rxn11702_c0), EC 2.2.1.9
   2-Oxoglutarate + H+ + Isochorismate => CO2 + 2-Succinyl-5-enolpyruvyl-6-hydroxy-3-cyclohexene-1-carboxylate  (cytosol)
   Genes: menD [HTIA_RS03430]

4. 2-succinyl-6-hydroxy-2,4-cyclohexadiene-1-carboxylate synthase (rxn11703_c0), EC 4.2.99.20
   2-Succinyl-5-enolpyruvyl-6-hydroxy-3-cyclohexene-1-carboxylate => Pyruvate + SHCHC  (cytosol)

5. (1R,6R)-6-hydroxy-2-succinylcyclohexa-2,4-diene-1-carboxylate hydrolyase (2-succinylbenzoate-forming) (rxn02832_c0), EC 4.2.1.113
   SHCHC => H2O + Succinylbenzoate  (cytosol)
   Genes: HTIA_RS12845

6. O-Succinylbenzoate:CoA ligase (AMP-forming) (rxn02831_c0), EC 6.2.1.26
   ATP + CoA + Succinylbenzoate => PPi + AMP + H+ + Succinylbenzoyl-CoA  (cytosol)
   Genes: HTIA_RS12840

7. O-Succinylbenzoyl-CoA 1,4-dihydroxy-2-naphthoate-lyase (rxn02898_c0), EC 4.1.3.36
   Succinylbenzoyl-CoA => CoA + 1-4-Dihydroxy-2-naphthoate  (cytosol)
   Genes: HTIA_RS12855

8. 4-(2-carboxyphenyl)-4-oxobutanoyl-CoA dehydratase (cyclizing) (rxn05024_c0), EC 4.1.3.36
   H+ + Succinylbenzoyl-CoA => H2O + 1,4-Dihydroxy-2-naphthoyl-CoA  (cytosol)
   Genes: HTIA_RS12855

9. all-trans-octaprenyl-diphosphate:4-hydroxybenzoate 3-octaprenyltransferase (rxn03893_c0), EC 2.5.1.-, 2.5.1.39
   4-Hydroxybenzoate + Farnesylfarnesylgeraniol => PPi + H+ + 3-Octaprenyl-4-hydroxybenzoate  (cytosol)

10. 3-octaprenyl-4-hydroxybenzoate carboxy-lyase (rxn03393_c0), EC 4.1.1.-
   H+ + 3-Octaprenyl-4-hydroxybenzoate => CO2 + 2-Octaprenylphenol  (cytosol)
   Genes: HTIA_RS01855

11. S-adenosyl-L-methionine:3-(all-trans-octaprenyl)benzene-1,2-diol 2-O-methyltransferase (rxn03395_c0), EC 2.1.1.222
   S-Adenosyl-L-methionine + 2-Octaprenyl-6-hydroxyphenol => S-Adenosyl-homocysteine + H+ + 2-Octaprenyl-6-methoxyphenol  (cytosol)

12. rxn03397_c0, EC 2.1.1.201
   S-Adenosyl-L-methionine + 2-Octaprenyl-6-methoxy-1,4-benzoquinone => S-Adenosyl-homocysteine + H+ + 2-Octaprenyl-3-methyl-6-methoxy-1,4-benzoquinone  (cytosol)

13. 2-Octaprenyl-3-methyl-6-methoxy-1,4-benzoquinone ,NADPH2:oxygen oxidoreductase (rxn04139_c0), EC 1.14.13.-
   NADPH + O2 + H+ + 2-Octaprenyl-3-methyl-6-methoxy-1,4-benzoquinone => H2O + NADP + 2-Octaprenyl-3-methyl-5-hydroxy-6-methoxy-1,4-benzoquinone  (cytosol)

14. 3-demethylubiquinone-9 3-o-methyltransferase (rxn11946_c0), EC 2.1.1.64
   S-Adenosyl-L-methionine + 2-Octaprenyl-3-methyl-5-hydroxy-6-methoxy-1,4-benzoquinone => S-Adenosyl-homocysteine + H+ + Ubiquinone-8  (cytosol)